L-proline biosynthesis in Henriciella barbarensis

Class: Amino-acid biosynthesis. Proteins placed by automatic annotation (unreviewed entries).

Sub-pathway: L-glutamate 5-semialdehyde from L-glutamate
Step 1 of 2: glutamate 5-kinase (EC 2.7.2.11). Genes: proB (D1224_13100, A0A399QSV0)
  L-glutamate + ATP = L-glutamyl 5-phosphate + ADP [RHEA:14877]
Step 2 of 2: glutamate-5-semialdehyde dehydrogenase (EC 1.2.1.41). Genes: proA (D1224_13865, A0A399QT83)
  L-glutamate 5-semialdehyde + phosphate + NADP(+) = L-glutamyl 5-phosphate + NADPH + H(+) [RHEA:19541]

Sub-pathway: L-proline from L-glutamate 5-semialdehyde
Step 1 of 1: pyrroline-5-carboxylate reductase (EC 1.5.1.2). Genes: proC (D1224_04095, A0A399QZ00)
  L-proline + NAD(+) = (S)-1-pyrroline-5-carboxylate + NADH + 2 H(+) [RHEA:14105]
  L-proline + NADP(+) = (S)-1-pyrroline-5-carboxylate + NADPH + 2 H(+) [RHEA:14109]
